Organism: Triticum dicoccoides
Source: MapMan bin assignment (PLAZA 5.0)

Genes assigned to this bin (33):
TRIDC7AG021310, TRIDC1BG070090, TRIDC7AG021220, TRIDC7AG021260, TRIDC7AG021270, TRIDC7BG011320, TRIDC6BG056140, TRIDC6BG056260, TRIDC2AG082320, LOC119299602, TRIDC2AG080370, LOC119317977, TRIDC3AG001420, LOC119328816, TRIDC6AG048110, TRIDC7AG021230, TRIDC7BG011290, TRIDC7BG003690, LOC119317979, TRIDC6BG056270, LOC119323105, LOC119332702, TRIDC6BG056200, TRIDC7BG011270, LOC119314230,
TRIDC1AG061160, LOC119340998, TRIDC7BG011360, TRIDC6AG048090, TRIDC2BG072670, TRIDC6AG048040, TRIDC7BG011280, LOC119321779

MapMan bin: Cell wall organisation > hemicellulose > xyloglucan > biosynthesis > 1,2-alpha-fucosyltransferase (FUT)
Identifier: 21.2.1.1.4
Parent bin: Cell wall organisation > hemicellulose > xyloglucan > biosynthesis
